Pyruvate metabolism - Candidatus Planktophila vernalis
KEGG pathway pvn00620
Organism: Candidatus Planktophila vernalis (Prokaryotes > Bacteria > Actinomycetota > Planktophila)
Genes are placed on KEGG's reference pathway by orthology. The organism may not use every step.
Class: Metabolism > Carbohydrate metabolism

## Pyruvate oxidation, pyruvate => acetyl-CoA (module M00307, complete in this genome)
Step 1: Pyruvate + Thiamin diphosphate => 2-(alpha-Hydroxyethyl)thiamine diphosphate. Pyruvate + Thiamin diphosphate <=> 2-(alpha-Hydroxyethyl)thiamine diphosphate + CO2 (R00014, EC 1.2.4.1). Catalysed by pyruvate dehydrogenase E1 component: A7sIIA15_01745.
Step 2: 2-(alpha-Hydroxyethyl)thiamine diphosphate + Enzyme N6-(lipoyl)lysine <=> [Dihydrolipoyllysine-residue acetyltransferase] S-acetyldihydrolipoyllysine + Thiamin diphosphate (R03270, EC 1.2.4.1). Catalysed by pyruvate dehydrogenase E1 component: A7sIIA15_01745.
Step 3: [Dihydrolipoyllysine-residue acetyltransferase] S-acetyldihydrolipoyllysine <=> Acetyl-CoA + Enzyme N6-(dihydrolipoyl)lysine. Acetyl-CoA + Enzyme N6-(dihydrolipoyl)lysine <=> CoA + [Dihydrolipoyllysine-residue acetyltransferase] S-acetyldihydrolipoyllysine (R02569, EC 2.3.1.12). Catalysed by pyruvate dehydrogenase E2 component (dihydrolipoyllysine-residue acetyltransferase): A7sIIA15_03095.
Alternative to steps 1-3: Pyruvate => Acetyl-CoA. Pyruvate + CoA + NAD+ <=> Acetyl-CoA + CO2 + NADH + H+ (R00209, EC 1.2.1.104). Catalysed by pyruvate dehydrogenase E1 component: A7sIIA15_01745; dihydrolipoyl dehydrogenase: A7sIIA15_03100; pyruvate dehydrogenase E2 component (dihydrolipoyllysine-residue acetyltransferase): A7sIIA15_03095.
Step 4: Enzyme N6-(dihydrolipoyl)lysine <=> Enzyme N6-(lipoyl)lysine. Enzyme N6-(dihydrolipoyl)lysine + NAD+ <=> Enzyme N6-(lipoyl)lysine + NADH + H+ (R07618, EC 1.8.1.4). Catalysed by dihydrolipoyl dehydrogenase: A7sIIA15_03100.

## CAM (Crassulacean acid metabolism), dark (module M00168, complete in this genome)
Step 1: Phosphoenolpyruvate + CO2 => Oxaloacetate. Orthophosphate + Oxaloacetate <=> H2O + Phosphoenolpyruvate + CO2 (R00345, EC 4.1.1.31). Catalysed by phosphoenolpyruvate carboxylase: A7sIIA15_06105.
Step 2: Oxaloacetate <=> (S)-Malate. (S)-Malate + NAD+ <=> Oxaloacetate + NADH + H+ (R00342, EC 1.1.1.37). Catalysed by malate dehydrogenase: A7sIIA15_05820.

## Further reactions
Phosphoenolpyruvate => Pyruvate. ATP + Pyruvate <=> ADP + Phosphoenolpyruvate (R00200, EC 2.7.1.40). Catalysed by pyruvate kinase: A7sIIA15_04085.
Acetate <=> Acetyl adenylate. ATP + Acetate <=> Diphosphate + Acetyl adenylate (R00316, EC 6.2.1.1). Catalysed by acetyl-CoA synthetase: A7sIIA15_00320.
Acetyl adenylate <=> Acetyl-CoA. Acetyl adenylate + CoA <=> AMP + Acetyl-CoA (R00236, EC 6.2.1.1). Catalysed by acetyl-CoA synthetase: A7sIIA15_00320.
Acetyl-CoA => (S)-Malate. (S)-Malate + CoA <=> Acetyl-CoA + H2O + Glyoxylate (R00472, EC 2.3.3.9). Catalysed by malate synthase: A7sIIA15_01925.
(S)-Malate <=> Pyruvate. (S)-Malate + NAD+ <=> Pyruvate + CO2 + NADH + H+ (R00214, EC 1.1.1.38). Catalysed by malate dehydrogenase (oxaloacetate-decarboxylating): A7sIIA15_00225.
Acetyl-CoA => Malonyl-CoA. ATP + Acetyl-CoA + HCO3- <=> ADP + Orthophosphate + Malonyl-CoA (R00742, EC 6.4.1.2). Catalysed by acetyl-CoA/propionyl-CoA/long-chain acyl-CoA carboxylase, biotin carboxylase, biotin carboxyl carrier protein: A7sIIA15_05720; acetyl-CoA/propionyl-CoA carboxylase carboxyl transferase subunit: A7sIIA15_02230.
Acetyl-CoA => alpha-Isopropylmalate. alpha-Isopropylmalate + CoA <=> Acetyl-CoA + 3-Methyl-2-oxobutanoic acid + H2O (R01213, EC 2.3.3.13). Catalysed by 2-isopropylmalate synthase: A7sIIA15_02055, A7sIIA15_02420.
Phosphoenolpyruvate => Pyruvate. Nucleoside triphosphate + Pyruvate <=> NDP + Phosphoenolpyruvate (R02320, EC 2.7.1.40). Catalysed by pyruvate kinase: A7sIIA15_04085.
(S)-Malate <=> Fumarate. (S)-Malate <=> Fumarate + H2O (R01082, EC 4.2.1.2). Catalysed by fumarate hydratase, class I: A7sIIA15_06005.
Ethanol <=> Acetaldehyde. Ethanol + NADP+ <=> Acetaldehyde + NADPH + H+ (R00746, EC 1.1.1.2). Catalysed by alcohol dehydrogenase (NADP+): A7sIIA15_03570.
Acetaldehyde <=> Acetate. Acetaldehyde + NAD+ + H2O <=> Acetate + NADH + H+ (R00710, EC 1.2.1.3). Catalysed by aldehyde dehydrogenase (NAD+): A7sIIA15_05740.
Ethanol <=> Acetaldehyde. Ethanol + NAD+ <=> Acetaldehyde + NADH + H+ (R00754, EC 1.1.1.1). Catalysed by S-(hydroxymethyl)glutathione dehydrogenase / alcohol dehydrogenase: A7sIIA15_01915.
(R)-S-Lactoylglutathione => (R)-Lactate. (R)-S-Lactoylglutathione + H2O <=> Glutathione + (R)-Lactate (R01736, EC 3.1.2.6). Catalysed by hydroxyacylglutathione hydrolase: A7sIIA15_03350.

## Modules complete in this genome
CAM (Crassulacean acid metabolism), dark (M00168)
Pyruvate oxidation, pyruvate => acetyl-CoA (M00307)
